Pathway: Peptidoglycan biosynthesis - Tessaracoccus flavus
KEGG pathway tfl00550
Organism: Tessaracoccus flavus (Prokaryotes > Bacteria > Actinomycetota > Tessaracoccus)
Projected from a reference pathway through KEGG orthologs, so not all of it need apply to this organism.
Class: Metabolism > Glycan biosynthesis and metabolism

## Reactions
  UDP-N-acetyl-alpha-D-glucosamine => UDP-N-acetyl-3-(1-carboxyvinyl)-D-glucosamine. Phosphoenolpyruvate + UDP-N-acetyl-alpha-D-glucosamine <=> UDP-N-acetyl-3-(1-carboxyvinyl)-D-glucosamine + Orthophosphate (R00660, EC 2.5.1.7). Catalysed by UDP-N-acetylglucosamine 1-carboxyvinyltransferase: RPIT_05960.
  UDP-N-acetyl-3-(1-carboxyvinyl)-D-glucosamine => UDP-N-acetylmuramate. UDP-N-acetylmuramate + NAD+ <=> UDP-N-acetyl-3-(1-carboxyvinyl)-D-glucosamine + NADH + H+ (R03191, EC 1.3.1.98). Catalysed by UDP-N-acetylmuramate dehydrogenase: RPIT_02815.
  UDP-N-acetylmuramate => UDP-N-acetylmuramoyl-L-alanine. ATP + UDP-N-acetylmuramate + L-Alanine <=> ADP + Orthophosphate + UDP-N-acetylmuramoyl-L-alanine (R03193, EC 6.3.2.8). Catalysed by UDP-N-acetylmuramate--alanine ligase: RPIT_04035.
  UDP-N-acetylmuramoyl-L-alanine => UDP-N-acetylmuramoyl-L-alanyl-D-glutamate. ATP + UDP-N-acetylmuramoyl-L-alanine + D-Glutamate <=> ADP + Orthophosphate + UDP-N-acetylmuramoyl-L-alanyl-D-glutamate (R02783, EC 6.3.2.9). Catalysed by UDP-N-acetylmuramoylalanine--D-glutamate ligase: RPIT_04020.
  UDP-N-acetylmuramoyl-L-alanyl-gamma-D-glutamyl-L-lysine + D-Alanyl-D-alanine => UDPMurNAc(oyl-L-Ala-D-gamma-Glu-L-Lys-D-Ala-D-Ala). ATP + UDP-N-acetylmuramoyl-L-alanyl-gamma-D-glutamyl-L-lysine + D-Alanyl-D-alanine <=> ADP + Orthophosphate + UDPMurNAc(oyl-L-Ala-D-gamma-Glu-L-Lys-D-Ala-D-Ala) (R04573, EC 6.3.2.10). Catalysed by UDP-N-acetylmuramoyl-tripeptide--D-alanyl-D-alanine ligase: RPIT_04010.
  UDPMurNAc(oyl-L-Ala-D-gamma-Glu-L-Lys-D-Ala-D-Ala) + di-trans,poly-cis-Undecaprenyl phosphate => MurAc(oyl-L-Ala-D-gamma-Glu-L-Lys-D-Ala-D-Ala)-diphospho-undecaprenol. UDPMurNAc(oyl-L-Ala-D-gamma-Glu-L-Lys-D-Ala-D-Ala) + di-trans,poly-cis-Undecaprenyl phosphate <=> UMP + MurAc(oyl-L-Ala-D-gamma-Glu-L-Lys-D-Ala-D-Ala)-diphospho-undecaprenol (R05629, EC 2.7.8.13). Catalysed by phospho-N-acetylmuramoyl-pentapeptide-transferase: RPIT_04015.
  MurAc(oyl-L-Ala-D-gamma-Glu-L-Lys-D-Ala-D-Ala)-diphospho-undecaprenol => Undecaprenyl-diphospho-N-acetylmuramoyl-(N-acetylglucosamine)-L-alanyl-gamma-D-glutamyl-L-lysyl-D-alanyl-D-alanine. MurAc(oyl-L-Ala-D-gamma-Glu-L-Lys-D-Ala-D-Ala)-diphospho-undecaprenol + UDP-N-acetyl-alpha-D-glucosamine <=> Undecaprenyl-diphospho-N-acetylmuramoyl-(N-acetylglucosamine)-L-alanyl-gamma-D-glutamyl-L-lysyl-D-alanyl-D-alanine + UDP (R05662, EC 2.4.1.227). Catalysed by UDP-N-acetylglucosamine--N-acetylmuramyl-(pentapeptide) pyrophosphoryl-undecaprenol N-acetylglucosamine transferase: RPIT_04030.
  UDP-N-acetylmuramoyl-L-alanyl-D-glutamate => UDP-N-acetylmuramoyl-L-alanyl-gamma-D-glutamyl-meso-2,6-diaminopimelate. ATP + UDP-N-acetylmuramoyl-L-alanyl-D-glutamate + meso-2,6-Diaminoheptanedioate <=> ADP + Orthophosphate + UDP-N-acetylmuramoyl-L-alanyl-gamma-D-glutamyl-meso-2,6-diaminopimelate (R02788, EC 6.3.2.13). Catalysed by UDP-N-acetylmuramoyl-L-alanyl-D-glutamate--2,6-diaminopimelate ligase: RPIT_04005.
  UDP-N-acetylmuramoyl-L-alanyl-gamma-D-glutamyl-meso-2,6-diaminopimelate + D-Alanyl-D-alanine => UDP-N-acetylmuramoyl-L-alanyl-D-glutamyl-6-carboxy-L-lysyl-D-alanyl-D-alanine. ATP + UDP-N-acetylmuramoyl-L-alanyl-gamma-D-glutamyl-meso-2,6-diaminopimelate + D-Alanyl-D-alanine <=> ADP + Orthophosphate + UDP-N-acetylmuramoyl-L-alanyl-D-glutamyl-6-carboxy-L-lysyl-D-alanyl-D-alanine (R04617, EC 6.3.2.10). Catalysed by UDP-N-acetylmuramoyl-tripeptide--D-alanyl-D-alanine ligase: RPIT_04010.
  UDP-N-acetylmuramoyl-L-alanyl-D-glutamyl-6-carboxy-L-lysyl-D-alanyl-D-alanine + di-trans,poly-cis-Undecaprenyl phosphate => Undecaprenyl-diphospho-N-acetylmuramoyl-L-alanyl-D-glutamyl-meso-2,6-diaminopimeloyl-D-alanyl-D-alanine. UDP-N-acetylmuramoyl-L-alanyl-D-glutamyl-6-carboxy-L-lysyl-D-alanyl-D-alanine + di-trans,poly-cis-Undecaprenyl phosphate <=> UMP + Undecaprenyl-diphospho-N-acetylmuramoyl-L-alanyl-D-glutamyl-meso-2,6-diaminopimeloyl-D-alanyl-D-alanine (R05630, EC 2.7.8.13). Catalysed by phospho-N-acetylmuramoyl-pentapeptide-transferase: RPIT_04015.
  Undecaprenyl-diphospho-N-acetylmuramoyl-L-alanyl-D-glutamyl-meso-2,6-diaminopimeloyl-D-alanyl-D-alanine => Undecaprenyl-diphospho-N-acetylmuramoyl-(N-acetylglucosamine)-L-alanyl-D-glutamyl-meso-2,6-diaminopimeloyl-D-alanyl-D-alanine. Undecaprenyl-diphospho-N-acetylmuramoyl-L-alanyl-D-glutamyl-meso-2,6-diaminopimeloyl-D-alanyl-D-alanine + UDP-N-acetyl-alpha-D-glucosamine <=> Undecaprenyl-diphospho-N-acetylmuramoyl-(N-acetylglucosamine)-L-alanyl-D-glutamyl-meso-2,6-diaminopimeloyl-D-alanyl-D-alanine + UDP (R05032, EC 2.4.1.227). Catalysed by UDP-N-acetylglucosamine--N-acetylmuramyl-(pentapeptide) pyrophosphoryl-undecaprenol N-acetylglucosamine transferase: RPIT_04030.
  UDP-N-acetyl-3-(1-carboxyvinyl)-D-glucosamine => UDP-N-acetylmuramate. UDP-N-acetylmuramate + NADP+ <=> UDP-N-acetyl-3-(1-carboxyvinyl)-D-glucosamine + NADPH + H+ (R03192, EC 1.3.1.98). Catalysed by UDP-N-acetylmuramate dehydrogenase: RPIT_02815.
  D-Alanine <=> D-Alanyl-D-alanine. ATP + 2 D-Alanine <=> ADP + Orthophosphate + D-Alanyl-D-alanine (R01150, EC 6.3.2.4). Catalysed by D-alanine-D-alanine ligase: RPIT_13550, RPIT_07130.
  di-trans,poly-cis-Undecaprenyl diphosphate => di-trans,poly-cis-Undecaprenyl phosphate. di-trans,poly-cis-Undecaprenyl diphosphate + H2O <=> di-trans,poly-cis-Undecaprenyl phosphate + Orthophosphate (R05627, EC 3.6.1.27). Catalysed by undecaprenyl-diphosphatase: RPIT_08330.

## Other genes on the map
  RPIT_04000: cell division protein FtsI [K03587; EC 3.4.16.4]
  RPIT_12705: cell division protein FtsI [K05364]
  RPIT_01545: D-alanyl-D-alanine carboxypeptidase/D-alanyl-D-alanine-endopeptidase [K07259; EC 3.4.16.4, 3.4.21.-]
